AGORA2 Clostridium cadaveris AGR2141: Nucleotide interconversion
Organism: Clostridium cadaveris AGR2141
52 reactions and 31 genes.

- 2,3-cyclic UMP(1-) + H2O → 3-UMP(2-) + H+ in the cytosol. 2,3-Cyclic UMP 3-nucleotidohydrolase (EC 3.1.4.16), encoded by g.208696.CDS.2330 or g.208696.CDS.3143. MetaNetX MNXR34.
- 2,3-Cyclic CMP + H2O → 3-cmp + H+ in the cytosol. 2,3-Cyclic CMP 3-nucleotidohydrolase (EC 3.1.4.16), encoded by g.208696.CDS.3143 or g.208696.CDS.2330. MetaNetX MNXR35.
- 2,3-Cyclic AMP + H2O → 3-AMP(2-) + H+ in the cytosol. 2,3-Cyclic AMP 3-nucleotidohydrolase (EC 3.1.4.16), encoded by g.208696.CDS.3143 or g.208696.CDS.2330. MetaNetX MNXR36.
- 2,3-Cyclic GMP + H2O → 3-GMP + H+ in the cytosol. 2,3-Cyclic GMP 3-nucleotidohydrolase (EC 3.1.4.16), encoded by g.208696.CDS.2330 or g.208696.CDS.3143. MetaNetX MNXR37.
- ATP + Deoxycytidine ⇌ ADP + dCMP + H+ in the cytosol. deoxycytidine kinase (EC 2.7.1.74), no gene assigned.
- ATP + dCMP ⇌ ADP + dCDP in the cytosol. Cytidylate Kinase (dCMP) (EC 2.7.4.13, 2.7.4.14, 2.7.4.25), encoded by g.208696.CDS.1165. Rhea 25097; KEGG R01665; MetaNetX MNXR97053.
- AMP + ATP ⇌ 2 ADP in the cytosol. Adenylate Kinase (EC 2.7.4.3), encoded by g.208696.CDS.740. Rhea 12976; KEGG R00127; MetaNetX MNXR95450.
- ATP → 3,5-cyclic AMP(1-) + Diphosphate in the cytosol. Adenylate Cyclase (EC 4.6.1.1), encoded by g.208696.CDS.910 or g.208696.CDS.910. Rhea 15392; KEGG R00089; MetaNetX MNXR95444.
- ADPribose + H2O → AMP + 2 H+ + alpha-D-Ribose 5-phosphate in the cytosol. ADPribose Diphosphatase (EC 3.6.1.13), encoded by g.208696.CDS.249 or g.208696.CDS.111. MetaNetX MNXR95480.
- L-aspartate + GTP + IMP → N6-(1,2-Dicarboxyethyl)-AMP + GDP + 2 H+ + phosphate in the cytosol. Adenylosuccinate Synthase (EC 6.3.4.4), encoded by g.208696.CDS.2884. Rhea 15756; KEGG R01135; MetaNetX MNXR95495.
- H2O + adenosine 3,5-bismonophosphate(4-) → AMP + phosphate in the cytosol. 3, 5-Bisphosphate Nucleotidase (EC 3.1.3.7, 3.1.3.97), no gene assigned. Rhea 10043; KEGG R00188; MetaNetX MNXR96321.
- ATP + Cytidine → ADP + CMP + H+ in the cytosol. ATPcytidine 5-Phosphotransferase (EC 2.7.1.213, 2.7.1.48), encoded by g.208696.CDS.1608 or g.208696.CDS.712. Rhea 24677; KEGG R00513; MetaNetX MNXR97041.
- Cytidine + GTP → CMP + GDP + H+ in the cytosol. cytidine kinase (GTP) (EC 2.7.1.213, 2.7.1.48), encoded by g.208696.CDS.1608 or g.208696.CDS.712. Rhea 28165; KEGG R00517; MetaNetX MNXR97042.
- Cytidine + ITP(3-) → CMP + H+ + IDP(3-) in the cytosol. ITPcytidine 5-phosphotransferase (EC 2.7.4.14), encoded by g.208696.CDS.1165. MetaNetX MNXR73711.
- ATP + CMP ⇌ ADP + CDP in the cytosol. Cytidylate Kinase (CMP) (EC 2.7.4.14, 2.7.4.25), encoded by g.208696.CDS.1165. Rhea 11603; KEGG R00512; MetaNetX MNXR97047.
- ATP + Deoxyuridine → ADP + dUMP + H+ in the cytosol. Deoxyuridine Kinase (ATP:Deoxyuridine) (EC 2.7.1.145, 2.7.1.21), encoded by g.208696.CDS.1853. Rhea 28209; KEGG R02099; MetaNetX MNXR97817.
- ATP + dUMP ⇌ ADP + dUDP in the cytosol. ATP:dUMP Phosphotransferase (EC 3.2.1.18), encoded by g.208696.CDS.1135 or g.208696.CDS.1561. MetaNetX MNXR70065.
- Deoxyuridine + phosphate ⇌ 2-Deoxy-D-ribose 1-phosphate + uracil in the cytosol. Deoxyuridine Phosphorylase (EC 2.4.2.1, 2.4.2.2, 2.4.2.3, 2.4.2.4), encoded by g.208696.CDS.501 or g.208696.CDS.1788. Rhea 22827; KEGG R02484; MetaNetX MNXR97818.
- H2O + IMP + NAD+ → H+ + NADH + Xanthosine 5-phosphate in the cytosol. IMP Dehydrogenase (EC 1.1.1.205), encoded by g.208696.CDS.284 or g.208696.CDS.1662. Rhea 11711; KEGG R01130; MetaNetX MNXR100830.
- ATP + L-glutamine + H2O + Xanthosine 5-phosphate → AMP + L-glutamate + GMP + 2 H+ + Diphosphate in the cytosol. GMP Synthase (EC 6.3.5.2), encoded by g.208696.CDS.510. Rhea 11683; KEGG R01231; MetaNetX MNXR100384.
- ATP + GMP ⇌ ADP + GDP in the cytosol. Guanylate Kinase (GMP:ATP) (EC 2.7.4.8), encoded by g.208696.CDS.1561 or g.208696.CDS.1561. Rhea 20783; KEGG R00332; MetaNetX MNXR100144.
- dATP + GMP ⇌ dADP + GDP in the cytosol. guanylate kinase (GMPdATP) (EC 2.7.4.8), encoded by g.208696.CDS.1561. MetaNetX MNXR69139.
- ATP + dAMP(2-) ⇌ ADP + dADP in the cytosol. ATP:AMP Phosphotransferase Ec:2.7.4.11, encoded by g.208696.CDS.740. MetaNetX MNXR68634.
- GMP + H2O → Guanosine + phosphate in the cytosol. 5-Nucleotidase (GMP) (EC 3.1.3.5), encoded by g.208696.CDS.327 or g.208696.CDS.2791. Rhea 27717; KEGG R01227; MetaNetX MNXR100381.
- Guanosine + H2O → Guanine + D-ribose in the cytosol. Guanosine ribohydrolase (EC 3.2.2.1), encoded by g.208696.CDS.2380. MetaNetX MNXR69180.
- H2O + Xanthosine 5-phosphate → phosphate + xanthosine in the cytosol. 5-Nucleotidase (XMP) (EC 3.1.3.5), encoded by g.208696.CDS.327 or g.208696.CDS.2791. Rhea 28533; KEGG R02719; MetaNetX MNXR102029.
- phosphate + xanthosine ⇌ alpha-D-Ribose 1-phosphate + Xanthine in the cytosol. Purine-Nucleoside Phosphorylase (Xanthosine) (EC 2.4.2.-, 2.4.2.1), encoded by g.208696.CDS.501. Rhea 27641; KEGG R02297; MetaNetX MNXR103349.
- Adenosine + phosphate ⇌ Adenine + alpha-D-Ribose 1-phosphate in the cytosol. Purine-Nucleoside Phosphorylase (Adenosine) (EC 2.4.2.1), encoded by g.208696.CDS.501. Rhea 27645; KEGG R01561; MetaNetX MNXR103343.
- Adenine + H2O + H+ → Hypoxanthine + Ammonium in the cytosol. adenine deaminase (EC 3.5.4.2), encoded by g.208696.CDS.1753. Rhea 23691; KEGG R01244; MetaNetX MNXR95443.
- H2O + xanthosine → D-ribose + Xanthine in the cytosol. Xanthosine hydrolase (EC 3.2.2.8), encoded by g.208696.CDS.2380. MetaNetX MNXR70077.
- H2O + Inosine → Hypoxanthine + D-ribose in the cytosol. Inosine hydrolase (EC 3.2.2.8), encoded by g.208696.CDS.2380. MetaNetX MNXR69281.
- ATP + GDP ⇌ ADP + GTP in the cytosol. Nucleoside-Diphosphate Kinase (ATP:GDP) (EC 2.7.4.6), no gene assigned. Rhea 27689; KEGG R00330; MetaNetX MNXR96119.
- ATP + UDP ⇌ ADP + UTP in the cytosol. Nucleoside-Diphosphate Kinase (ATP:UDP) (EC 2.7.4.6), no gene assigned. Rhea 25101; KEGG R00156; MetaNetX MNXR101935.
- ATP + Ammonium + UTP → ADP + CTP + 2 H+ + phosphate in the cytosol. CTP Synthase (NH3) (EC 6.3.4.2), encoded by g.208696.CDS.1009. Rhea 16600; KEGG R00571; MetaNetX MNXR96944.
- CTP + Reduced thioredoxin → dCTP + H2O + Oxidized thioredoxin in the cytosol. ribonucleoside-triphosphate reductase (CTP) (EC 1.17.4.2), encoded by g.208696.CDS.1517 or g.208696.CDS.222. KEGG R02022; MetaNetX MNXR104076.
- Cytidine + UTP → CMP + H+ + UDP in the cytosol. UTPcytidine 5-phosphotransferase (EC 2.7.1.48), encoded by g.208696.CDS.1608 or g.208696.CDS.712. MetaNetX MNXR73672.
- Reduced thioredoxin + UTP → dUTP + H2O + Oxidized thioredoxin in the cytosol. ribonucleoside-triphosphate reductase (UTP) (EC 1.17.4.2), encoded by g.208696.CDS.222 or g.208696.CDS.1517. KEGG R02023; MetaNetX MNXR104079.
- AMP + H2O → Adenosine + phosphate in the cytosol. 5-Nucleotidase (AMP) (EC 3.1.3.5), encoded by g.208696.CDS.327 or g.208696.CDS.2791. Rhea 29378; KEGG R00183; MetaNetX MNXR102037.
- Adenosine + ATP → ADP + AMP + H+ in the cytosol. Adenosine Kinase (EC 2.7.1.20, 2.7.1.74), encoded by g.208696.CDS.1623. Rhea 20827; KEGG R00185; MetaNetX MNXR95456.
- ATP + Reduced thioredoxin → dATP + H2O + Oxidized thioredoxin in the cytosol. ribonucleoside-triphosphate reductase (ATP) (EC 1.17.4.2), encoded by g.208696.CDS.1517 or g.208696.CDS.222. KEGG R02014; MetaNetX MNXR104070.
- GTP + Reduced thioredoxin → dGTP + H2O + Oxidized thioredoxin in the cytosol. ribonucleoside-triphosphate reductase (GTP) (EC 1.17.4.2), encoded by g.208696.CDS.222 or g.208696.CDS.1517. KEGG R02020; MetaNetX MNXR104073.
- dGTP + H2O → Deoxyguanosine + triphosphate(5-) in the cytosol. Nucleoside triphosphate tripolyhydrolase (EC 3.1.5.1), encoded by g.208696.CDS.2303 or g.208696.CDS.1879 or g.208696.CDS.2262. MetaNetX MNXR69563.
- ATP + Deoxyguanosine → ADP + dGMP + H+ in the cytosol. ATP:Deoxyguanosine 5-Phosphotransferase (EC 2.7.1.113), encoded by (g.208696.CDS.139 and g.208696.CDS.139) or g.208696.CDS.139. MetaNetX MNXR1527.
- ATP + dGMP ⇌ ADP + dGDP in the cytosol. Deoxyguanylate Kinase (dGMP:ATP) (EC 2.7.4.12, 2.7.4.13, 2.7.4.8), encoded by g.208696.CDS.1561 or g.208696.CDS.1561. Rhea 12700; KEGG R02090; MetaNetX MNXR97320.
- dGMP + H2O → Deoxyguanosine + phosphate in the cytosol. 5-Nucleotidase (dGMP) (EC 3.1.3.5, 3.1.3.89), encoded by g.208696.CDS.327 or g.208696.CDS.2791. Rhea 29382; KEGG R01968; MetaNetX MNXR102038.
- AMP + triphosphate(5-) ⇌ ADP + Diphosphate in the cytosol. adenylate kinase (Inorganic triphosphate) (EC 2.7.4.3), encoded by g.208696.CDS.740. MetaNetX MNXR480.
- ATP + Thymidine → ADP + dTMP + H+ in the cytosol. Thymidine Kinase (ATP:Thymidine) (EC 2.7.1.145, 2.7.1.21), encoded by g.208696.CDS.1853. KEGG R01567; MetaNetX MNXR104885.
- ATP + dTMP → ADP + dTDP in the cytosol. DTMP Kinase (EC 2.7.4.12, 2.7.4.13, 2.7.4.9), encoded by g.208696.CDS.3052. Rhea 13520; KEGG R02094; MetaNetX MNXR97804.
- ATP + dTDP ⇌ ADP + dTTP in the cytosol. Nucleoside-Diphosphate Kinase (ATP:dTDP) (EC 2.7.4.6), no gene assigned. Rhea 27685; KEGG R02093; MetaNetX MNXR101937.
- ATP + UMP ⇌ ADP + UDP in the cytosol. UMP Kinase (EC 2.7.4.14, 2.7.4.22, 2.7.4.4), encoded by g.208696.CDS.1135 or g.208696.CDS.740 or g.208696.CDS.1561. KEGG R00158; MetaNetX MNXR105118.
- ATP + 2-deoxyadenosine → ADP + dAMP(2-) + H+ in the cytosol. Deoxyadenosine Kinase (EC 2.7.1.145, 2.7.1.74, 2.7.1.76), encoded by g.208696.CDS.139 and g.208696.CDS.139. Rhea 23455; KEGG R02089; MetaNetX MNXR97079.
- dAMP(2-) + H2O → 2-deoxyadenosine + phosphate in the cytosol. 5-Nucleotidase (dAMP) (EC 3.1.3.5, 3.1.3.89), encoded by g.208696.CDS.327 or g.208696.CDS.2791. Rhea 29374; KEGG R02088; MetaNetX MNXR102036.

Genes: g.208696.CDS.2330, g.208696.CDS.3143, g.208696.CDS.1753, g.208696.CDS.740, g.208696.CDS.910, g.208696.CDS.1623, g.208696.CDS.249, g.208696.CDS.111, g.208696.CDS.2884, g.208696.CDS.1009, g.208696.CDS.1608, g.208696.CDS.712, g.208696.CDS.1165, g.208696.CDS.139, g.208696.CDS.1561, g.208696.CDS.3052, g.208696.CDS.1853, g.208696.CDS.501, g.208696.CDS.1788, g.208696.CDS.510, g.208696.CDS.2380, g.208696.CDS.284, g.208696.CDS.1662, g.208696.CDS.327, g.208696.CDS.2791, g.208696.CDS.2303, g.208696.CDS.1879, g.208696.CDS.2262, g.208696.CDS.1517, g.208696.CDS.222, g.208696.CDS.1135